Organism: Sulfuritortus calidifontis. Proteins placed by automatic annotation (unreviewed entries).

Other members. Genes: EDC61_11210 (A0A4R3JTU8)

Pathway: UDP-alpha-D-xylose biosynthesis (nucleotide-sugar biosynthesis) in Sulfuritortus calidifontis.
